Organism: Corynebacterium poyangense. Proteins placed by automatic annotation (unreviewed entries).

Sub-pathway: IMP from hypoxanthine
Step 1 of 1: hypoxanthine phosphoribosyltransferase (EC 2.4.2.8). Genes: hpt (GP475_10720, A0A7H0SR73)
  IMP + diphosphate = hypoxanthine + 5-phospho-alpha-D-ribose 1-diphosphate [RHEA:17973]
  GMP + diphosphate = guanine + 5-phospho-alpha-D-ribose 1-diphosphate [RHEA:25424]

Pathway: IMP biosynthesis via salvage pathway (purine metabolism) in Corynebacterium poyangense.
